Path2Models BMID000000140588: Fructose and mannose metabolism
Organism: Frankia sp. (strain EAN1pec)
21 reactions and 33 genes.
The model assigns no subsystems; reactions are grouped by the KEGG pathway of their KEGG reaction, so a group may be only a fragment of its pathway. Arrows are two-way because the pipeline did not curate directions.

- D-fructofuranose 1,6-bisphosphate(4-) <-> D-glyceraldehyde 3-phosphate + glycerone phosphate in the intracellular. D-fructose-1,6-bisphosphate D-glyceraldehyde-3-phosphate-lyase (glycerone-phosphate-forming) (EC 4.1.2.13), encoded by Franean1_0217 or MetaCyc_GHPI_220_MONOMER.
- glycerone phosphate <-> D-glyceraldehyde 3-phosphate in the intracellular. D-glyceraldehyde-3-phosphate aldose-ketose-isomerase (EC 5.3.1.1), encoded by Franean1_2065 or MetaCyc_GHPI_2086_MONOMER.
- D-glyceraldehyde + glycerone phosphate <-> D-fructofuranose 1-phosphate(2-) in the intracellular. D-Fructose 1-phosphate D-glyceraldehyde-3-phosphate-lyase (EC 4.1.2.13), encoded by Franean1_0217 or MetaCyc_GHPI_220_MONOMER.
- H(+) + D-fructofuranose 1,6-bisphosphate(4-) + ADP <-> ATP + D-fructofuranose 1-phosphate(2-) in the intracellular. ATP:D-fructose-1-phosphate 6-phosphotransferase (EC 2.7.1.56), encoded by Franean1_7074.
- (S)-lactaldehyde + glycerone phosphate <-> L-rhamnulose 1-phosphate(2-) in the intracellular. L-Rhamnulose-1-phosphate lactaldehyde-lyase (EC 4.1.2.19), no gene assigned.
- H(+) + L-rhamnulose 1-phosphate(2-) + ADP <-> L-rhamnulose + ATP in the intracellular. ATP:L-rhamnulose 1-phosphotransferase (EC 2.7.1.5), encoded by Franean1_4671 or MetaCyc_GHPI_4686_MONOMER.
- L-rhamnulose <-> L-rhamnopyranose in the intracellular. L-Rhamnose ketol-isomerase (EC 5.3.1.14), encoded by MetaCyc_GHPI_4688_MONOMER.
- L-rhamnofuranose <-> L-rhamnopyranose in the intracellular. R02438, no gene assigned.
- H(+) + D-fructofuranose 1,6-bisphosphate(4-) + ADP <-> ATP + beta-D-fructofuranose 6-phosphate(2-) in the intracellular. ATP:D-fructose-6-phosphate 1-phosphotransferase (EC 2.7.1.11), encoded by Franean1_1832 or Franean1_2426 or Franean1_0849 or MetaCyc_GHPI_1851_MONOMER or MetaCyc_GHPI_2447_MONOMER.
- H2O + D-fructofuranose 1,6-bisphosphate(4-) <-> beta-D-fructofuranose 6-phosphate(2-) + phosphate in the intracellular. D-Fructose-1,6-bisphosphate 1-phosphohydrolase (EC 3.1.3.11), encoded by Franean1_0849 or Franean1_1832 or Franean1_2426 or MetaCyc_GHPI_861_MONOMER.
- H(+) + ADP + beta-D-fructofuranose 6-phosphate(2-) <-> beta-D-fructofuranose + ATP in the intracellular. ATP:D-fructose 6-phosphotransferase (EC 2.7.1.1, 2.7.1.4), encoded by Franean1_7023 or Franean1_7036 or MetaCyc_GHPI_7071_MONOMER.
- H(+) + NADH(2-) + beta-D-fructofuranose <-> D-glucitol + NAD(+) in the intracellular. D-Glucitol:NAD+ 2-oxidoreductase (EC 1.1.1.12, 1.1.1.14, 1.1.1.15, 1.1.1.9), encoded by Franean1_7070.
- H2O + 2 NAD(+) + GDP-alpha-D-mannose <-> 3 H(+) + 2 NADH(2-) + GDP-D-mannuronate in the intracellular. GDP-D-mannose:NAD+ 6-oxidoreductase (EC 1.1.1.132), encoded by MetaCyc_GHPI_2185_MONOMER.
- alpha-D-glucose <-> beta-D-fructofuranose in the intracellular. alpha-D-Glucose aldose-ketose-isomerase (EC 5.3.1.5), encoded by Franean1_0405 or Franean1_4665.
- beta-D-fructofuranose 6-phosphate(2-) <-> D-mannopyranose 6-phosphate(2-) in the intracellular. D-mannose-6-phosphate aldose-ketose-isomerase (EC 5.3.1.8), encoded by Franean1_5861 or MetaCyc_GHPI_5888_MONOMER.
- alpha-D-mannose 1-phosphate(2-) <-> D-mannopyranose 6-phosphate(2-) in the intracellular. D-mannose 6-phosphate 1,6-phosphomutase (EC 5.4.2.8), encoded by Franean1_5002 or Franean1_5858 or Franean1_5923 or MetaCyc_GHPI_5885_MONOMER.
- H(+) + D-fructofuranose 1,6-bisphosphate(4-) + phosphate <-> diphosphate(3-) + beta-D-fructofuranose 6-phosphate(2-) in the intracellular. diphosphate:D-fructose-6-phosphate 1-phosphotransferase (EC 2.7.1.90), encoded by Franean1_0849 or Franean1_1832 or Franean1_2426.
- H(+) + GTP + alpha-D-mannose 1-phosphate(2-) <-> diphosphate(3-) + GDP-alpha-D-mannose in the intracellular. GTP:alpha-D-mannose-1-phosphate guanylyltransferase (EC 2.7.7.13), encoded by Franean1_5002 or Franean1_5876.
- H2O + GDP-4-dehydro-6-deoxy-alpha-D-mannose(2-) <-> GDP-alpha-D-mannose in the intracellular. GDP-mannose 4,6-hydro-lyase (GDP-4-dehydro-6-deoxy-D-mannose-forming) (EC 4.2.1.47), encoded by Franean1_5498 or MetaCyc_GHPI_5522_MONOMER.
- H(+) + GDP-alpha-D-mannose + phosphate <-> H(+) + GDP(2-) + alpha-D-mannose 1-phosphate(2-) in the intracellular. GDP:D-mannose-1-phosphate guanylyltransferase (EC 2.7.7.22), encoded by Franean1_5002 or Franean1_5876.
- 2 H(+) + Protein histidine + D-sorbitol-6-phosphate <-> D-mannitol + Protein N(pi)-phospho-L-histidine in the intracellular. Protein-N(pai)-phosphohistidine:sugar N(pai)-phosphotransferase (EC 2.7.1.69), encoded by Franean1_7071 or Franean1_7072 or Franean1_7073.

Genes: Franean1_0217, MetaCyc_GHPI_220_MONOMER, Franean1_2065, MetaCyc_GHPI_2086_MONOMER, Franean1_1832, Franean1_2426, Franean1_0849, MetaCyc_GHPI_1851_MONOMER, MetaCyc_GHPI_2447_MONOMER, MetaCyc_GHPI_861_MONOMER, Franean1_7070, Franean1_0405, Franean1_4665, Franean1_7071, Franean1_7072, Franean1_7073, Franean1_7023, Franean1_7036, MetaCyc_GHPI_7071_MONOMER, Franean1_5861, MetaCyc_GHPI_5888_MONOMER, Franean1_5002, Franean1_5858, Franean1_5923, MetaCyc_GHPI_5885_MONOMER, Franean1_5498, MetaCyc_GHPI_5522_MONOMER, Franean1_5876, Franean1_7074, Franean1_4671, MetaCyc_GHPI_4686_MONOMER, MetaCyc_GHPI_4688_MONOMER, MetaCyc_GHPI_2185_MONOMER